EMBL GEMs Herbaspirillum rhizosphaerae UMS 37: Inorganic Ion Transport and Metabolism
Organism: Herbaspirillum rhizosphaerae UMS 37
35 reactions and 30 genes.
The model file names no subsystems; reactions are grouped by the subsystem or pathway that their identifiers have in BiGG, VMH, KEGG or MetaCyc, so a group may be only a fragment of its pathway.

1. Arsenate reductase, EC 1.20.4.1
   Arsenate + 2 Reduced glutathione → Arsenite + Oxidized glutathione + H2O  (cytosol)

2. Chloride transport out via proton antiport (2:1) (periplasm)
   H+ [cytosol] + 2 Chloride [periplasm] → 2 Chloride [cytosol] + H+ [periplasm]
   Genes: WP_050476839.1 or WP_050477673.1

3. Cobalt transport in via permease (no H+)
   Co2+ [periplasm] → Co2+ [cytosol]
   Genes: WP_050478992.1

4. Cuprous Oxidase (Cu+1), EC 1.16.3
   4 Cu+ + 4 H+ + O2 → 4 Cu2+ + 2 H2O  (periplasm)
   Genes: WP_050476903.1

5. Copper transport in via permease (no H+)
   Cu2+ [periplasm] → Cu2+ [cytosol]

6. FMNH2-dependent monooxygenase, EC 1.14.14.5
   Reduced FMN + Isethionic acid + O2 → FMN + Glycolaldehyde + H+ + H2O + Sulfite  (cytosol)
   Genes: WP_050476953.1

7. FMNH2-dependent monooxygenase (methanesulfonate), EC 1.14.14.5
   Reduced FMN + Methanesulfonate + O2 → Formaldehyde + FMN + H+ + H2O + Sulfite  (cytosol)
   Genes: WP_050476953.1

8. FMNH2-dependent monooxygenase (ethanesulfonate)
   Ethanesulfonate + Reduced FMN + O2 → Acetaldehyde + FMN + H+ + H2O + Sulfite  (cytosol)
   Genes: WP_050476953.1

9. FMNH2-dependent monooxygenase (butanesulfonate), EC 1.14.14.5
   Butanesulfonate + Reduced FMN + O2 → Butanal + FMN + H+ + H2O + Sulfite  (cytosol)
   Genes: WP_050476953.1

10. FMNH2-dependent monooxygenase (sulfoacetate)
   Reduced FMN + O2 + Sulfoacetate → FMN + Glyoxylate + H+ + H2O + Sulfite  (cytosol)
   Genes: WP_050476953.1

11. Iron (II) transport via ABC system (periplasm)
   ATP [cytosol] + H2O [cytosol] + Fe2+ [periplasm] → ADP [cytosol] + Fe2+ [cytosol] + H+ [cytosol] + Phosphate [cytosol]
   Genes: WP_050479259.1

12. Fe-enterobactin transport via ABC system (periplasm), EC 3.6.3.34
   ATP [cytosol] + H2O [cytosol] + Fe-enterobactin [periplasm] → ADP [cytosol] + Fe-enterobactin [cytosol] + H+ [cytosol] + Phosphate [cytosol]

13. Fe-enterobactin reduction (Fe(III)-unloading)
   2 Fe-enterobactin + Reduced riboflavin → 2 Enterochelin + 2 Fe2+ + 2 H+ + Riboflavin  (cytosol)

14. Glycosyl transferase
   Enterochelin + UDPglucose → H+ + UDP + Enterobactin monoglycosylated  (cytosol)

15. Glycosyl transferase
   UDPglucose + Enterobactin monoglycosylated → H+ + UDP + Salmochelin-S4  (cytosol)

16. Enterochelin transport (secretion periplasm)
   Enterochelin [periplasm] + H+ [periplasm] → H+ [cytosol] + Enterochelin [extracellular space]
   Genes: WP_050475620.1 or WP_050479288.1

17. Ferroxidase, EC 1.16.3.1
   4 Fe2+ + 4 H+ + O2 → 4 Fe3+ + 2 H2O  (periplasm)
   Genes: WP_050476903.1

18. Iron (III) transport via ABC system (periplasm to cytoplasm), EC 3.6.3.30
   ATP [cytosol] + H2O [cytosol] + Fe3+ [periplasm] → ADP [cytosol] + Fe3+ [cytosol] + H+ [cytosol] + Phosphate [cytosol]
   Genes: WP_050478618.1 and WP_050478620.1 and WP_050478793.1

19. Magnesium (+2) transport in via diffusion
   Magnesium [periplasm] → Magnesium [cytosol]
   Genes: WP_050478992.1

20. Magnesium (Mg+2) ABC transporter (ubtake, periplasm), EC 3.6.3.2
   ATP [cytosol] + H2O [cytosol] + Magnesium [periplasm] → ADP [cytosol] + H+ [cytosol] + Magnesium [cytosol] + Phosphate [cytosol]
   Genes: WP_050475781.1 or WP_050478058.1

21. Molybdate transport via ABC system (periplasm), EC 3.6.3.29
   ATP [cytosol] + H2O [cytosol] + Molybdate [periplasm] → ADP [cytosol] + H+ [cytosol] + Molybdate [cytosol] + Phosphate [cytosol]
   Genes: WP_050476994.1 and WP_050479602.1 and WP_050479603.1 and WP_050479604.1

22. Sodium transport out via proton antiport (cytoplasm to periplasm)
   Sodium [cytosol] + H+ [periplasm] → H+ [cytosol] + Sodium [periplasm]
   Genes: WP_050479388.1

23. Ammonia reversible transport (periplasm)
   Ammonium [periplasm] ⇌ Ammonium [cytosol]
   Genes: WP_050478377.1 (can also be spontaneous)

24. Nickel (+2) transport in via permease (no H+)
   Nickel [periplasm] → Nickel [cytosol]
   Genes: WP_050478992.1

25. Nickel transport via ABC system (uptake, periplasm), EC 3.6.3.24
   ATP [cytosol] + H2O [cytosol] + Nickel [periplasm] → ADP [cytosol] + H+ [cytosol] + Nickel [cytosol] + Phosphate [cytosol]
   Genes: WP_050475781.1

26. O2 transport via diffusion (periplasm)
   O2 [periplasm] ⇌ O2 [cytosol]
   Genes: none (spontaneous)

27. Phosphate reversible transport via symport (periplasm)
   H+ [periplasm] + Phosphate [periplasm] ⇌ H+ [cytosol] + Phosphate [cytosol]
   Genes: WP_050476126.1

28. Phosphate transport via ABC system (uptake, periplasm), EC 3.6.3.27
   ATP [cytosol] + H2O [cytosol] + Phosphate [periplasm] → ADP [cytosol] + H+ [cytosol] + 2 Phosphate [cytosol]
   Genes: WP_007881586.1 and WP_050475620.1 and WP_050475621.1 and WP_050475623.1

29. Salmochelin S4 transport secretion periplasm
   H+ [periplasm] + Salmochelin-S4 [periplasm] → H+ [cytosol] + Salmochelin-S4 [extracellular space]

30. Sulfate transport via ABC system (periplasm), EC 3.6.3.25
   ATP [cytosol] + H2O [cytosol] + Sulfate [periplasm] → ADP [cytosol] + H+ [cytosol] + Phosphate [cytosol] + Sulfate [cytosol]
   Genes: WP_050476994.1 and WP_050479602.1 and WP_050479603.1 and WP_050479604.1

31. Thiosulfate transport via ABC system (periplasm), EC 3.6.3.25
   ATP [cytosol] + H2O [cytosol] + Thiosulfate [periplasm] → ADP [cytosol] + H+ [cytosol] + Phosphate [cytosol] + Thiosulfate [cytosol]
   Genes: WP_050476994.1 and WP_050479602.1 and WP_050479603.1 and WP_050479604.1

32. Zinc transport in via permease (no H+)
   Zinc [periplasm] → Zinc [cytosol]

33. Potassium ABC transporter (periplasm), EC 3.6.3.12
   ATP [cytosol] + H2O [cytosol] + Potassium [periplasm] → ADP [cytosol] + H+ [cytosol] + Potassium [cytosol] + Phosphate [cytosol]
   Genes: WP_050477818.1 and WP_050477819.1 and WP_050477980.1

34. Potassium transport out via proton antiport (periplasm)
   Potassium [cytosol] + H+ [periplasm] → H+ [cytosol] + Potassium [periplasm]
   Genes: WP_050476281.1 or WP_050476526.1 or WP_050479388.1 or WP_050479421.1

35. Potassium transport in via proton symport (periplasm)
   H+ [periplasm] + Potassium [periplasm] → H+ [cytosol] + Potassium [cytosol]
   Genes: WP_050478362.1

Genes: WP_050476839.1, WP_050477673.1, WP_050478992.1, WP_050476903.1, WP_050476953.1, WP_050479259.1, WP_050478618.1, WP_050478620.1, WP_050478793.1, WP_050475620.1, WP_050479288.1, WP_050477818.1, WP_050477819.1, WP_050477980.1, WP_050478362.1, WP_050476281.1, WP_050476526.1, WP_050479388.1, WP_050479421.1, WP_050475781.1, WP_050478058.1, WP_050476994.1, WP_050479602.1, WP_050479603.1, WP_050479604.1, WP_050478377.1, WP_050476126.1, WP_007881586.1, WP_050475621.1, WP_050475623.1